Organism: Paenibacillus graminis. Proteins placed by automatic annotation (unreviewed entries).

Sub-pathway: ppGpp from GTP
Step 1 of 2: GTP diphosphokinase (EC 2.7.6.5). Genes: PGRAT_25370 (A0A089NNB7)
  GTP + ATP = guanosine 3'-diphosphate 5'-triphosphate + AMP [RHEA:22088]

Not placed at a step:
Other members. Genes: PGRAT_02950 (A0A089M2U3), PGRAT_12060 (A0A089M3A6), PGRAT_12685 (A0A089M7P4)

Pathway: ppGpp biosynthesis (purine metabolism) in Paenibacillus graminis.
